Glycolysis in Flexivirga oryzae

Class: Carbohydrate degradation. Proteins placed by automatic annotation (unreviewed entries).

Sub-pathway: D-glyceraldehyde 3-phosphate and glycerone phosphate from D-glucose
Step 3 of 4: 6-phosphofructokinase (EC 2.7.1.11). Genes: pfkA (FHU39_003432, A0A839NBR6)
  beta-D-fructose 6-phosphate + ATP = beta-D-fructose 1,6-bisphosphate + ADP + H(+) [RHEA:16109]
Step 4 of 4: fructose-bisphosphate aldolase (EC 4.1.2.13). Genes: FHU39_004180 (A0A839NDV2)
  beta-D-fructose 1,6-bisphosphate = D-glyceraldehyde 3-phosphate + dihydroxyacetone phosphate [RHEA:14729]

Sub-pathway: D-glyceraldehyde 3-phosphate from glycerone phosphate
Step 1 of 1: triose-phosphate isomerase (EC 5.3.1.1). Genes: tpiA (FHU39_001408, A0A839N5V3)
  D-glyceraldehyde 3-phosphate = dihydroxyacetone phosphate [RHEA:18585]

Sub-pathway: pyruvate from D-glyceraldehyde 3-phosphate
Step 2 of 5: phosphoglycerate kinase (EC 2.7.2.3). Genes: pgk (FHU39_001407, A0A839N5U8)
  (2R)-3-phosphoglycerate + ATP = (2R)-3-phospho-glyceroyl phosphate + ADP [RHEA:14801]
Step 3 of 5: phosphoglycerate mutase (2,3-diphosphoglycerate-dependent) (EC 5.4.2.11); phosphoglycerate mutase (2,3-diphosphoglycerate-independent) (EC 5.4.2.12). Genes: gpmA (FHU39_002806, A0A839N4W8)
  (2R)-2-phosphoglycerate = (2R)-3-phosphoglycerate [RHEA:15901]
Step 4 of 5: phosphopyruvate hydratase (EC 4.2.1.11). Genes: eno (FHU39_002081, A0A839N463), eno (FHU39_004678, A0A839NJW6)
  (2R)-2-phosphoglycerate = phosphoenolpyruvate + H2O [RHEA:10164]
Step 5 of 5: pyruvate kinase (EC 2.7.1.40). Genes: FHU39_001329 (A0A839N803)
  pyruvate + ATP = phosphoenolpyruvate + ADP + H(+) [RHEA:18157]

Not placed at a step:
Other members. Genes: pgi (FHU39_001420, A0A839N719)
